formaldehyde assimilation III (dihydroxyacetone cycle) in Chlorella ohadii
Subsystem of Chlorella Ohadii GEM (fayazsoleymani/c_ohadii_GEM), a genome-scale metabolic model of Chlorella ohadii. It holds 12 reactions and 22 genes.
The model file names no subsystems; reactions are grouped by the subsystem or pathway that their identifiers have in BiGG, VMH, KEGG or MetaCyc, so a group may be only a fragment of its pathway.

- ATP + 3-phospho-D-glycerate => 3-phospho-D-glyceroyl phosphate + ADP in the chloroplast. phosphoglycerate kinase;3-phosphoglycerate kinase (EC 2.7.2.3), encoded by KAI7844575.1 or KAI7841103.1.
- D-glyceraldehyde 3-phosphate => glycerone phosphate in the mitochondrion. triosephosphate isomerase;D-glyceraldehyde-3-phosphate aldose-ketose-isomerase;triose phosphate isomerase;triose-phosphate isomerase_mitochondrion, encoded by KAI7837786.1.
- 3-phospho-D-glyceroyl phosphate + NADH + H+ => NAD+ + phosphate + D-glyceraldehyde 3-phosphate in the cytoplasm. glyceraldehyde-3-phosphate dehydrogenase;NAD-dependent glyceraldehyde-3-phosphate dehydrogenase;glyceraldehyde 3-phosphate dehydrogenase;NAD+-dependent glyceraldehyde-3-phosphate dehydrogenase (EC 1.2.1.12), encoded by KAI7835402.1 or KAI7839438.1 or KAI7837751.1 or KAI7835403.1.
- D-glyceraldehyde 3-phosphate => glycerone phosphate in the cytoplasm. triosephosphate isomerase;D-glyceraldehyde-3-phosphate aldose-ketose-isomerase;triose phosphate isomerase;triose-phosphate isomerase_cytoplasm, encoded by KAI7844483.1 or KAI7844482.1.
- D-SEDOHEPTULOSE-7-P + D-glyceraldehyde 3-phosphate => RIBOSE-5P + D-xylulose 5-phosphate in the chloroplast. sedoheptulose-7-phosphate:D-glyceraldehyde-3-phosphate glycoaldehyde transferase;transketolase (EC 2.2.1.1), encoded by KAI7835555.1.
- D-xylulose 5-phosphate [chloroplast] + formaldehyde [chloroplast] + 1.44961e-05 prot_KAI7845228.1 [0] => D-glyceraldehyde 3-phosphate [chloroplast] + dihydroxyacetone [chloroplast]. dihydroxyacetone synthase (EC 2.2.1.3), encoded by KAI7835555.1.
- D-glyceraldehyde 3-phosphate => glycerone phosphate in the chloroplast. triosephosphate isomerase;D-glyceraldehyde-3-phosphate aldose-ketose-isomerase;triose phosphate isomerase;triose-phosphate isomerase, encoded by KAI7844483.1 or KAI7844482.1 or KAI7837786.1.
- D-glyceraldehyde 3-phosphate + glycerone phosphate => beta-D-fructose 1,6-bisphosphate in the chloroplast. fructose-1,6-bisphosphate aldolase;D-fructose-1,6-bisphosphate D-glyceraldehyde-3-phosphate-lyase (glycerone-phosphate-forming);fructose bisphosphate aldolase;fructose-bisphosphate aldolase;D-fructose 1,6-bisphosphate aldolase (EC 4.1.2.13), encoded by KAI7838012.1 or KAI7844816.1 or KAI7840764.1 or KAI7838013.1 or KAI7840511.1.
- beta-D-fructose 1,6-bisphosphate [chloroplast] + H2O [chloroplast] => pmet_F16BDEPHOS-RXN [0]. fructose-1,6-bisphosphatase;fructose 1,6-bisphosphatase;fructose-1,6-biphosphate phosphatase (EC 3.1.3.11), encoded by KAI7841302.1 or KAI7838948.1 or (KAI7839213.1 and KAI7842573.1).
- D-glyceraldehyde 3-phosphate + beta-D-fructofuranose 6-phosphate => D-xylulose 5-phosphate + D-erythrose 4-phosphate in the chloroplast. D-fructose 6-phosphate:D-glyceraldehyde-3-phosphate glycolaldehydetransferase;transketolase (EC 2.2.1.1), encoded by KAI7835555.1.
- D-xylulose 5-phosphate => D-ribulose 5-phosphate in the chloroplast. ribulose-phosphate 3-epimerase;ribulose phosphate 3-epimerase;pentose-5-phosphate 3-epimerase (EC 5.1.3.1), encoded by KAI7843112.1 and KAI7845266.1.
- D-ribulose 5-phosphate => RIBOSE-5P in the chloroplast. ribose-5-phosphate isomerase A;ribose 5-phosphate isomerase (EC 5.3.1.6), encoded by KAI7841747.1.